Organism: Metapseudomonas resinovorans NBRC 106553. Proteins placed by automatic annotation (unreviewed entries).

Sub-pathway: GDP-alpha-D-mannose from alpha-D-mannose 1-phosphate (GTP route)
Step 1 of 1: mannose-1-phosphate guanylyltransferase (EC 2.7.7.13); mannose-6-phosphate isomerase (EC 5.3.1.8). Genes: algA (PCA10_38150, S6AGR7), algA (PCA10_11770, S6BCZ8)
  alpha-D-mannose 1-phosphate + GTP + H(+) = GDP-alpha-D-mannose + diphosphate [RHEA:15229]
  D-mannose 6-phosphate = D-fructose 6-phosphate [RHEA:12356]

Pathway: GDP-alpha-D-mannose biosynthesis (nucleotide-sugar biosynthesis) in Metapseudomonas resinovorans NBRC 106553.
